L-arginine biosynthesis in Bradyrhizobium frederickii

Class: Amino-acid biosynthesis. Proteins placed by automatic annotation (unreviewed entries).

Sub-pathway: N(2)-acetyl-L-ornithine from L-glutamate
Step 1 of 4: amino-acid N-acetyltransferase (EC 2.3.1.1); glutamate N-acetyltransferase (EC 2.3.1.35). Genes: argJ (E4K66_31905, A0A4Y9KV92)
  L-glutamate + acetyl-CoA = N-acetyl-L-glutamate + CoA + H(+) [RHEA:24292]
  N(2)-acetyl-L-ornithine + L-glutamate = N-acetyl-L-glutamate + L-ornithine [RHEA:15349]
Step 2 of 4: acetylglutamate kinase (EC 2.7.2.8). Genes: argB (E4K66_10225, A0A4Y9LBA2)
  N-acetyl-L-glutamate + ATP = N-acetyl-L-glutamyl 5-phosphate + ADP [RHEA:14629]
Step 3 of 4: N-acetyl-gamma-glutamyl-phosphate reductase (EC 1.2.1.38). Genes: argC (E4K66_31130, A0A4Y9KVS1)
  N-acetyl-L-glutamate 5-semialdehyde + phosphate + NADP(+) = N-acetyl-L-glutamyl 5-phosphate + NADPH + H(+) [RHEA:21588]
Step 4 of 4: acetylornithine transaminase (EC 2.6.1.11). Genes: argD (E4K66_30205, A0A4Y9KXM5), argD (E4K66_10710, A0A4Y9L961)
  N(2)-acetyl-L-ornithine + 2-oxoglutarate = N-acetyl-L-glutamate 5-semialdehyde + L-glutamate [RHEA:18049]

Sub-pathway: carbamoyl phosphate from bicarbonate
Step 1 of 1: carbamoyl-phosphate synthase (glutamine-hydrolyzing) (EC 6.3.5.5). Genes: carA (E4K66_34745, A0A4Y9KQV4)
  hydrogencarbonate + L-glutamine + 2 ATP + H2O = carbamoyl phosphate + L-glutamate + 2 ADP + phosphate + 2 H(+) [RHEA:18633]
  L-glutamine + H2O = L-glutamate + NH4(+) [RHEA:15889]
Step 1 of 1: carbamoyl-phosphate synthase (glutamine-hydrolyzing) (EC 6.3.5.5); carbamoyl-phosphate synthase (ammonia) (EC 6.3.4.16). Genes: carB (E4K66_34770, A0A4Y9KVH9)
  hydrogencarbonate + L-glutamine + 2 ATP + H2O = carbamoyl phosphate + L-glutamate + 2 ADP + phosphate + 2 H(+) [RHEA:18633]
  hydrogencarbonate + NH4(+) + 2 ATP = carbamoyl phosphate + 2 ADP + phosphate + 2 H(+) [RHEA:18029]

Sub-pathway: L-arginine from L-ornithine and carbamoyl phosphate
Step 2 of 3: argininosuccinate synthase (EC 6.3.4.5). Genes: argG (E4K66_21625, A0A4Y9L1K5)
  L-citrulline + L-aspartate + ATP = 2-(N(omega)-L-arginino)succinate + AMP + diphosphate + H(+) [RHEA:10932]
Step 3 of 3: argininosuccinate lyase (EC 4.3.2.1). Genes: argH (E4K66_24905, A0A4Y9KXD1)
  2-(N(omega)-L-arginino)succinate = fumarate + L-arginine [RHEA:24020]
